Lipopolysaccharide biosynthesis in Helicobacter japonicus

Class: Bacterial outer membrane biogenesis. Proteins placed by automatic annotation (unreviewed entries).

Member: 3-deoxy-8-phosphooctulonate synthase (EC 2.5.1.55). Genes: kdsA (LS65_004585, A0A4U8TSY9)
  D-arabinose 5-phosphate + phosphoenolpyruvate + H2O = 3-deoxy-alpha-D-manno-2-octulosonate-8-phosphate + phosphate [RHEA:14053]
